Receptor: stol
Organism: Drosophila melanogaster

Ligands in cell-cell communication lists:
BthD (Selenoprotein BthD): listed by FlyPhoneDB2; other; low rank; prediction
Ilp7 (Insulin-like peptide 7): listed by FlyPhoneDB2; other; low rank; prediction
bnl: listed by FlyPhoneDB2; other; low rank; prediction